Organism: Akanthomyces lecanii RCEF 1005. Proteins placed by automatic annotation (unreviewed entries).

Other members. Genes: LEL_05402 (A0A168I0W4)

Pathway: protein lipoylation via exogenous pathway (protein modification) in Akanthomyces lecanii RCEF 1005.
